Lipoprotein biosynthesis (diacylglyceryl transfer) in Phytoactinopolyspora halophila

Class: Protein modification. Proteins placed by automatic annotation (unreviewed entries).

Member: phosphatidylglycerol--prolipoprotein diacylglyceryl transferase (EC 2.5.1.145). Genes: lgt (DPM12_06675, A0A329QWZ1)
  L-cysteinyl-[prolipoprotein] + a 1,2-diacyl-sn-glycero-3-phospho-(1'-sn-glycerol) = an S-1,2-diacyl-sn-glyceryl-L-cysteinyl-[prolipoprotein] + sn-glycerol 1-phosphate + H(+) [RHEA:56712]
